Histidine biosynthesis in Corynebacterium diphtheriae NCTC11397

Genome GCF_001457455.1 (Actinomycetota); 9 of 11 orthologous groups present.

- PrsA, Phosphoribosylpyrophosphate synthetase (COG0462; EC 2.7.6.1): AT687_RS03905 (WP_014310239.1, 326 aa)
- HisG, ATP phosphoribosyltransferase (COG0040; EC 2.4.2.17): AT687_RS06080 (WP_014319086.1, 281 aa)
- HisI2, Phosphoribosyl-ATP pyrophosphohydrolase (COG0140; EC 3.6.1.31): AT687_RS06085 (WP_003851495.1, 87 aa)
- HisI1, Phosphoribosyl-AMP cyclohydrolase (COG0139; EC 3.5.4.19): AT687_RS07605 (WP_003852067.1, 116 aa)
- HisA, Phosphoribosylformimino-5-aminoimidazole carboxamide ribonucleotide (ProFAR) isomerase (COG0106; EC 5.3.1.16): AT687_RS07620 (WP_021335101.1, 242 aa)
- HisF, Imidazole glycerol-phosphate, synthase subunit (COG0107; EC 4.3.2.10): AT687_RS07610 (WP_014303603.1, 258 aa)
- HisH, Imidazole glycerol-phosphate synthase, glutamine amidotransferase subunit (COG0118; EC 4.3.2.10): AT687_RS07625 (WP_014319183.1, 210 aa)
- HisB2, Imidazole glycerol-phosphate dehydratase (COG0131; EC 4.2.1.19): AT687_RS07640 (WP_014310582.1, 202 aa)
- HisD, Histidinol dehydrogenase (COG0141; EC 1.1.1.23): AT687_RS07650 (WP_014310584.1, 443 aa)
Not found in this genome: HisB1/GmhB (COG0241), HIS2 (COG1387)
